Ectoine biosynthesis in Sphingopyxis panaciterrulae

Class: Amine and polyamine biosynthesis. Proteins placed by automatic annotation (unreviewed entries).

Sub-pathway: L-ectoine from L-aspartate 4-semialdehyde
Step 1 of 3: diaminobutyrate--2-oxoglutarate transaminase (EC 2.6.1.76). Genes: FHR21_000821 (A0A7W9B3D3)
  L-2,4-diaminobutanoate + 2-oxoglutarate = L-aspartate 4-semialdehyde + L-glutamate [RHEA:11160]
Step 2 of 3: diaminobutyrate acetyltransferase (EC 2.3.1.178). Genes: ectA (FHR21_000820, A0A7W9B3R1)
  L-2,4-diaminobutanoate + acetyl-CoA = (2S)-4-acetamido-2-aminobutanoate + CoA + H(+) [RHEA:16901]
Step 3 of 3: ectoine synthase (EC 4.2.1.108). Genes: ectC (FHR21_000822, A0A7W9B3A7)
  (2S)-4-acetamido-2-aminobutanoate = L-ectoine + H2O [RHEA:17281]
